Isopentenyl diphosphate biosynthesis via DXP pathway in Vigna radiata var. radiata

Class: Isoprenoid biosynthesis. Proteins placed by automatic annotation (unreviewed entries).

Sub-pathway: isopentenyl diphosphate from 1-deoxy-D-xylulose 5-phosphate
Step 1 of 6: 1-deoxy-D-xylulose-5-phosphate reductoisomerase (EC 1.1.1.267). Genes: LOC106769052 (A0A1S3UVK8), LOC106772984 (A0A1S3VAF7)
  2-C-methyl-D-erythritol 4-phosphate + NADP(+) = 1-deoxy-D-xylulose 5-phosphate + NADPH + H(+) [RHEA:13717]
Step 4 of 6: 2-C-methyl-D-erythritol 2,4-cyclodiphosphate synthase (EC 4.6.1.12). Genes: LOC106776456 (A0A1S3VM12)
  4-CDP-2-C-methyl-D-erythritol 2-phosphate = 2-C-methyl-D-erythritol 2,4-cyclic diphosphate + CMP [RHEA:23864]

Not placed at a step:
Other members. Genes: LOC106769120 (A0A1S3UVN4)
